Fatty acid biosynthesis in Marinobacter manganoxydans MnI7-9

Class: Lipid metabolism. Proteins placed by automatic annotation (unreviewed entries).

Member: enoyl-[acyl-carrier-protein] reductase (NADH) (EC 1.3.1.9). Genes: KYE_06963 (G6YRA2)
  a 2,3-saturated acyl-[ACP] + NAD(+) = a (2E)-enoyl-[ACP] + NADH + H(+) [RHEA:10240]
Member: beta-ketoacyl-[acyl-carrier-protein] synthase III (EC 2.3.1.180). Genes: fabH (KYE_05416, G6YQG6)
  malonyl-[ACP] + acetyl-CoA + H(+) = 3-oxobutanoyl-[ACP] + CO2 + CoA [RHEA:12080]
Member: 3-hydroxyacyl-[acyl-carrier-protein] dehydratase (EC 4.2.1.59). Genes: KYE_00704 (G6YMU0)
  a (3R)-hydroxyacyl-[ACP] = a (2E)-enoyl-[ACP] + H2O [RHEA:13097]
Member: 3-oxoacyl-[acyl-carrier-protein] reductase (EC 1.1.1.100). Genes: fabG (KYE_08908, G6YSE1), KYE_15427 (G6YW11)
  a (3R)-hydroxyacyl-[ACP] + NADP(+) = a 3-oxoacyl-[ACP] + NADPH + H(+) [RHEA:17397]
Member: beta-ketoacyl-[acyl-carrier-protein] synthase I (EC 2.3.1.41). Genes: KYE_00699 (G6YMT9), KYE_18683 (G6YXR6)
  a fatty acyl-[ACP] + malonyl-[ACP] + H(+) = a 3-oxoacyl-[ACP] + holo-[ACP] + CO2 [RHEA:22836]
  (3Z)-decenoyl-[ACP] + malonyl-[ACP] + H(+) = 3-oxo-(5Z)-dodecenoyl-[ACP] + holo-[ACP] + CO2 [RHEA:54940]
Member: beta-ketoacyl-[acyl-carrier-protein] synthase I (EC 2.3.1.41); beta-ketoacyl-[acyl-carrier-protein] synthase II (EC 2.3.1.179). Genes: KYE_15437 (G6YW13)
  a fatty acyl-[ACP] + malonyl-[ACP] + H(+) = a 3-oxoacyl-[ACP] + holo-[ACP] + CO2 [RHEA:22836]
  (9Z)-hexadecenoyl-[ACP] + malonyl-[ACP] + H(+) = 3-oxo-(11Z)-octadecenoyl-[ACP] + holo-[ACP] + CO2 [RHEA:55040]
Other members. Genes: KYE_04866 (G6YQA4), acpP (KYE_15432, G6YW12)
